NAD biosynthesis from 2-amino-3-carboxymuconate semialdehyde

Organism: Zea mays P39
Source: MaizeGDB_E2P2_P39 E2P2 pathway table (computationally predicted pathway/genome database)

Reactions in order:
1. 2-amino-3-carboxymuconate-6-semialdehyde => quinolinate + H2O (RXN-5721; spontaneous)
2. 5-phospho-α-D-ribose 1-diphosphate + quinolinate + 2 H+ => β-nicotinate D-ribonucleotide + diphosphate + CO2 (EC 2.4.2.19; QUINOPRIBOTRANS-RXN)
   enzyme: nicotinate-nucleotide diphosphorylase (carboxylating), encoded by Zm00040ab111510, Zm00040ab205730, Zm00040ab341490, Zm00040ab341500, Zm00040ab366370
3. β-nicotinate D-ribonucleotide + ATP + H+ => nicotinate adenine dinucleotide + diphosphate (EC 2.7.7.18; NICONUCADENYLYLTRAN-RXN)
   enzyme: nicotinate-nucleotide adenylyltransferase, encoded by Zm00040ab204380
4. ATP + nicotinate adenine dinucleotide + L-glutamine + H2O => H+ + L-glutamate + AMP + diphosphate + NAD+ (EC 6.3.5.1; NAD-SYNTH-GLN-RXN)
   enzyme: NAD(+) synthase (glutamine-hydrolyzing), encoded by Zm00040ab101570

Genes (7): Zm00040ab111510, Zm00040ab205730, Zm00040ab341490, Zm00040ab341500, Zm00040ab366370, Zm00040ab204380, Zm00040ab101570

Identifier: PWY-5653
Pathway class: NAD Biosynthesis
Linked pathways: 2-amino-3-carboxymuconate-6-semialdehyde -> L-tryptophan degradation to 2-amino-3-carboxymuconate semialdehyde
Evidence in the reference record: computational

Summary (from the reference record of this pathway):
This is the later portion of the pathway used in eukaryotes for de novo biosynthesis of NAD, which starts with the amino acid L-tryptophan. For the full pathway and more information, please see NAD biosynthesis II (from tryptophan).
